Organism: Kineosporiaceae bacterium SCSIO 59966, genome GCA_020881835.1 (Actinomycetota); 16 of 23 orthologous groups of one pathway present.

- AroG2, 3-deoxy-D-arabino-heptulosonate 7-phosphate (DAHP) synthase (COG3200; EC 2.5.1.54): HJG43_04740 (UER55709.1, 448 aa)
- AroB, 3-dehydroquinate synthetase (COG0337; EC 4.2.3.4): HJG43_06075 (UER55766.1, 354 aa)
- AroQ, 3-dehydroquinate dehydratase (COG0757; EC 4.2.1.10): HJG43_06090 (UER54178.1, 153 aa)
- AroE, Shikimate 5-dehydrogenase (COG0169; EC 1.1.1.25): HJG43_05940 (UER54155.1, 279 aa)
- AroK, Shikimate kinase (COG0703; EC 2.7.1.71): HJG43_06065 (UER55764.1, 139 aa), HJG43_06070 (UER55765.1, 154 aa), HJG43_07875 (UER54469.1, 175 aa)
- AroA, 5-enolpyruvylshikimate-3-phosphate synthase (COG0128; EC 2.5.1.19): HJG43_10325 (UER54868.1, 434 aa)
- AroC, Chorismate synthase (COG0082; EC 4.2.3.5): HJG43_06055 (UER54174.1, 401 aa)
- AroH, Chorismate mutase AroH (COG4401; EC 5.4.99.5): HJG43_07805 (UER54458.1, 120 aa)
- PheA2, Prephenate dehydratase (COG0077; EC 4.2.1.51): HJG43_13875 (UER55445.1, 318 aa)
- TyrA, Prephenate dehydrogenase (COG0287; EC 1.3.1.12): HJG43_07800 (UER54457.1, 376 aa)
- TrpE, Anthranilate/para-aminobenzoate synthases component I (COG0147): HJG43_06455 (UER54243.1, 537 aa)
- PabA, Anthranilate/para-aminobenzoate synthase component II (glutamine amidotransferase) (COG0512): HJG43_14475 (UER55544.1, 211 aa)
- TrpD, Anthranilate phosphoribosyltransferase glycosyltransferase domain (COG0547; EC 2.4.2.18): HJG43_08835 (UER54627.1, 340 aa)
- TrpC, Indole-3-glycerol phosphate synthase (COG0134; EC 4.1.1.48): HJG43_06475 (UER54246.1, 275 aa)
- TrpA, Tryptophan synthase alpha chain (COG0159; EC 4.2.1.20): HJG43_06485 (UER54247.1, 273 aa)
- TrpB, Tryptophan synthase beta chain (COG0133; EC 4.2.1.20): HJG43_06480 (UER55773.1, 419 aa)
Not found in this genome: AroGA (COG2876), AroG1 (COG0722), AroD (COG0710), AroK2 (COG1685), PheA (COG1605), TrpF (COG0135), TrpB2 (COG1350)

Pathway or system: Aromatic amino acid biosynthesis.
